C5-Branched dibasic acid metabolism - Nocardiopsis akebiae
KEGG pathway nake00660
Organism: Nocardiopsis akebiae (Prokaryotes > Bacteria > Actinomycetota > Nocardiopsis)
The steps and any description are KEGG's general ones. This genome's genes are matched to them by orthology.
Class: Metabolism > Carbohydrate metabolism

Isoleucine biosynthesis, pyruvate => 2-oxobutanoate (module M00535, partly present):
Step 1: Pyruvate => (R)-2-Methylmalate. Reaction R07399. No gene is listed for this step.
Step 2: (R)-2-Methylmalate <=> 2-Methylmaleate. (R)-2-Methylmalate <=> 2-Methylmaleate + H2O (R03896, EC 4.2.1.35). Catalysed by 3-isopropylmalate/(R)-2-methylmalate dehydratase large subunit: leuC (KGD83_24900); 3-isopropylmalate/(R)-2-methylmalate dehydratase small subunit: leuD (KGD83_24895).
Step 3: 2-Methylmaleate <=> D-erythro-3-Methylmalate. 2-Methylmaleate + H2O <=> D-erythro-3-Methylmalate (R03898, EC 4.2.1.35). Catalysed by 3-isopropylmalate/(R)-2-methylmalate dehydratase large subunit: leuC; 3-isopropylmalate/(R)-2-methylmalate dehydratase small subunit: leuD.
Step 4: D-erythro-3-Methylmalate <=> 2-Oxobutanoate. 2-Oxobutanoate + CO2 + NADH + H+ <=> D-erythro-3-Methylmalate + NAD+ (R00994, EC 1.1.1.85). Catalysed by 3-isopropylmalate dehydrogenase: KGD83_24965.

Further reactions:
- Pyruvate => Parapyruvate. Parapyruvate <=> 2 Pyruvate (R00008, EC 4.1.3.17). Catalysed by 4-hydroxy-4-methyl-2-oxoglutarate aldolase: ligK (KGD83_17690), KGD83_18725.
- Pyruvate => (S)-2-Acetolactate. (S)-2-Acetolactate + CO2 <=> 2 Pyruvate (R00226, EC 2.2.1.6). Catalysed by acetolactate synthase I/II/III large subunit: KGD83_21050, KGD83_24985; acetolactate synthase I/III small subunit: ilvN (KGD83_24980).
- Itaconate <=> Itaconyl-CoA. ATP + Itaconate + CoA <=> ADP + Orthophosphate + Itaconyl-CoA (R02404, EC 6.2.1.5). Catalysed by succinyl-CoA synthetase alpha subunit: sucD (KGD83_25505), sucD (KGD83_04655); succinyl-CoA synthetase beta subunit: sucC (KGD83_25510), sucC (KGD83_04650).
- Itaconyl-CoA <=> Itaconate. Succinyl-CoA + Itaconate <=> Succinate + Itaconyl-CoA (R02407, EC 2.8.3.-). Catalysed by itaconate CoA-transferase: KGD83_19630.
- (S)-2-Methylmalate <=> (3S)-Citramalyl-CoA. Succinyl-CoA + (S)-2-Methylmalate <=> Succinate + (3S)-Citramalyl-CoA (R03154, EC 2.8.3.22). Catalysed by itaconate CoA-transferase: KGD83_19630.
